Organism: Rattus norvegicus (translated from human by orthology)
Evidence: text mining, prediction, high-throughput screens or automatic expansion of pathway diagrams; not curated as such by hand

Text-mined or predicted regulation:
1. Transcription factors without a cited paper, each regulates transcription of [this gene product]: A6IXY6, Klf5, Kmt2a, Nr1h2, Rara [ReMap, DoRothEA confidence D]; A6KC47, E2f4, Egr1, Esr1, Ets1, Tfap2c [PAZAR, DoRothEA confidence D]

Target: A6JN98
Identifier: A6JN98